# Photosynthesis > photophosphorylation > ATP synthase complex > peripheral CF1 subcomplex > subunit delta

Organism: Zoysia japonica ssp. nagirizaki
Source: MapMan bin assignment (PLAZA 5.0)

Genes assigned to this bin (2):
- Zjn_sc00007.1.g04620.1.am.mk
- Zjn_sc00022.1.g01130.1.sm.mk

Identifier: 1.1.9.2.4
Parent bin: Photosynthesis > photophosphorylation > ATP synthase complex > peripheral CF1 subcomplex
